Pathway: Integrated stress response (ISR) signaling pathway - Thiothrix litoralis
KEGG pathway tlo04156
Organism: Thiothrix litoralis (Prokaryotes > Bacteria > other Gammaproteobacteria > Thiothrix)
Derived from the reference map by orthology, which does not show that the pathway is active here.
Only part of this genome's gene assignments is listed here.
Class: Cellular Processes > Cell growth and death

[Genes]
dnaK (J9253_03520): molecular chaperone DnaK [K04043]
groL (J9253_08235): chaperonin GroEL [K04077; EC 5.6.1.7]
htpG (J9253_04155): molecular chaperone HtpG [K04079]
